Complex: Predicted complex LIPC-TTC7A
Organism: Homo sapiens
Complex Portal accession: CPX-15321

Components:
LIPC (Hepatic triacylglycerol lipase, UniProt P11150)
TTC7A (Tetratricopeptide repeat protein 7A, UniProt Q9ULT0)

hu.MAP: huMAP3_03293.1
Evidence: machine learning method evidence used in automatic assertion (ECO:0008004)